Clusters of the STRING functional association network
Organism: Bacteroides caccae

Mixed, incl. ParB/Sulfiredoxin domain, and HNH nuclease: CUO89747.1, CUO89774.1, CUO89823.1, CUO89858.1, CUO89889.1, CUO89960.1, CUO89991.1
Signal transduction histidine kinase, dimerisation/phosphoacceptor domain superfamily: evgS_1, evgS_4, divK_1, yycG_1, divJ_1, evgS_6, yycG_3, evgS_7, divJ_2, rpfC_1, phoP_2, evgS_8, rpfC_2, evgS_10, arcB_2, luxQ_4, kinB_2, bvgS_2, luxQ_5, evgS_12, evgS_13, evgS_14, pleC_2, evgS_15, divK_2
Mixed, incl. PD-(D/E)XK endonuclease-like domain superfamily, and Single-strand binding protein family: CUO90116.1, CUO90137.1, ssb_1, CUO90216.1, CUO90250.1
Mostly uncharacterized, incl. DNA-methyltransferase activity, and DNA replication initiation: CUP65626.1, CUP65651.1, CUP67951.1, CUP67988.1, CUP68043.1, CUP68074.1, CUP68106.1, CUP68144.1, CUP68180.1, CUP68217.1, CUP68251.1, CUP68281.1, CUP68345.1, rlmN_1, CUQ00593.1, CUQ00622.1, CUQ00658.1, CUQ00694.1, fabG_5, CUQ21631.1, ypsA, CUQ21709.1, CUQ27012.1
Mostly uncharacterized, incl. DNA-methyltransferase activity, and Methyltransferase (Class A): CUP65626.1, CUP65651.1, CUP67951.1, CUP67988.1, CUP68043.1, CUP68074.1, CUP68106.1, CUP68144.1, CUP68180.1, CUP68217.1, CUP68251.1, CUP68345.1, rlmN_1, fabG_5, CUQ21631.1, ypsA, CUQ21709.1
Mixed, incl. DNA-methyltransferase activity, and Methyltransferase (Class A): CUP65626.1, CUP65651.1, CUP68043.1, CUP68074.1, CUP68106.1, CUP68144.1, CUP68180.1, CUP68217.1, CUP68251.1, CUP68345.1, rlmN_1
Mixed, incl. DNA-methyltransferase activity, and Type IV secretion system protein TraG/VirD4: CUP68043.1, CUP68074.1, CUP68106.1, CUP68144.1, CUP68180.1, CUP68217.1
Signal transduction histidine kinase, dimerisation/phosphoacceptor domain superfamily: evgS_1, evgS_4, divK_1, yycG_1, divJ_1, evgS_6, divJ_2, rpfC_1, phoP_2, evgS_8, rpfC_2, evgS_10, arcB_2, luxQ_4, kinB_2, bvgS_2, evgS_12, evgS_14, pleC_2, divK_2
Mixed, incl. DNA replication initiation, and BRO family, N-terminal domain: CUQ00593.1, CUQ00622.1, CUQ00658.1, CUQ00694.1, CUQ27012.1
Mostly uncharacterized, incl. DKNYY family, and RNA recognition motif: CUO69504.1, CUO69540.1, CUO69631.1, CUO69738.1, CUO70050.1, CUP58410.1, CUP58440.1, CUP69824.1, CUP69854.1, CUP69878.1, CUP69894.1, CUP69927.1, CUP69948.1, CUP69972.1
Mostly uncharacterized, incl. DKNYY family: CUP69824.1, CUP69854.1, CUP69878.1, CUP69894.1, CUP69927.1, CUP69948.1, CUP69972.1
Signal transduction histidine kinase, dimerisation/phosphoacceptor domain superfamily: evgS_1, divK_1, yycG_1, divJ_1, evgS_6, divJ_2, rpfC_1, phoP_2, evgS_8, evgS_10, luxQ_4, kinB_2, bvgS_2, evgS_12, divK_2
Mixed, incl. Long-chain fatty acid metabolic process, and Transposase activity: CUO69504.1, CUO69540.1, CUO69631.1, CUO69738.1, CUO70050.1
Mostly uncharacterized, incl. DDE transposase sub-family, and Light-harvesting complex: CUO55810.1, CUO55844.1, CUO55890.1, CUO55933.1, tnpR, CUO98432.1, CUO98449.1, CUP14422.1, CUP14456.1, CUP14490.1, CUP36508.1, CUP36539.1, CUP36577.1, CUP39215.1, CUP39254.1, CUP39283.1, CUP39316.1, CUP39355.1, CUP39389.1, mpi_1, CUP39471.1, CUP39512.1, CUP39553.1, dpnA, CUP43484.1, CUP43552.1, CUP43583.1, CUP43700.1, CUP43728.1, CUP43766.1, CUP43800.1, CUP95862.1, CUP95892.1, CUP95927.1, CUP95957.1, CUP95987.1, CUP96021.1, mpi_2, CUP98980.1, CUP99010.1, CUP99037.1, CUP99068.1, CUP99097.1, CUP99126.1, CUP99159.1, CUP99190.1, CUQ02451.1, CUQ02483.1, tnpB, CUQ02549.1
Mixed, incl. DDE transposase sub-family, and Light-harvesting complex: CUO55810.1, CUO55844.1, CUO55890.1, CUO55933.1, CUP36508.1, CUP36539.1, CUP36577.1, dpnA, CUP43484.1, CUP43552.1, CUP43583.1, CUP43700.1, CUP43728.1, CUP43766.1, CUP43800.1, CUP98980.1, CUP99010.1, CUP99037.1, CUP99068.1, CUP99097.1, CUP99126.1, CUP99159.1, CUP99190.1, CUQ02451.1, CUQ02483.1, tnpB, CUQ02549.1
Mixed, incl. Light-harvesting complex, and Transcription cis-regulatory region binding: dpnA, CUP43484.1, CUP43552.1, CUP43583.1, CUP43700.1, CUP43728.1, CUP43766.1, CUP43800.1, CUP99010.1, CUP99037.1, CUP99068.1, CUP99097.1, CUP99126.1, CUP99159.1, CUP99190.1
Mixed, incl. Transcription cis-regulatory region binding, and Nucleotidyl transferase AbiEii toxin, Type IV TA system: dpnA, CUP43484.1, CUP43552.1, CUP43583.1, CUP43700.1, CUP43728.1, CUP43766.1, CUP43800.1
Light-harvesting complex, and TonB-dependent receptor-like: CUP99010.1, CUP99037.1, CUP99068.1, CUP99097.1, CUP99126.1, CUP99159.1
Mixed, incl. DDE transposase sub-family, and Exodeoxyribonuclease V complex: CUO55810.1, CUO55844.1, CUO55890.1, CUO55933.1, CUQ02451.1, CUQ02483.1, tnpB, CUQ02549.1
Signal transduction histidine kinase, dimerisation/phosphoacceptor domain superfamily: evgS_1, divK_1, yycG_1, divJ_1, evgS_6, divJ_2, rpfC_1, phoP_2, evgS_8, divK_2
Mixed, incl. Resolvase, N terminal domain, and Fimbrillin-like: tnpR, CUO98432.1, CUO98449.1, CUP14422.1, CUP14456.1, CUP14490.1, CUP39215.1, CUP39254.1, CUP39283.1, CUP39316.1, CUP39355.1, CUP39389.1, mpi_1, CUP39471.1, CUP39512.1, CUP39553.1, CUP95862.1, CUP95892.1, CUP95927.1, CUP95957.1, CUP95987.1, CUP96021.1, mpi_2
Mixed, incl. Resolvase, N terminal domain, and Protein of unknown function DUF3871: tnpR, CUO98432.1, CUO98449.1, CUP14422.1, CUP14456.1, CUP14490.1, CUP39215.1, CUP39254.1, CUP39283.1, CUP39316.1, CUP39355.1, CUP39389.1, mpi_1, CUP39471.1, CUP39512.1, CUP39553.1, mpi_2
Mostly uncharacterized, incl. Aminopeptidase activity: CUP39215.1, CUP39254.1, CUP39283.1, CUP39316.1, CUP39355.1, CUP39389.1
Mixed, incl. Response regulator receiver domain, and Periplasmic binding protein: divK_1, evgS_6, divJ_2, rpfC_1, divK_2
Resolvase, N terminal domain, and Protein of unknown function DUF3871: tnpR, CUO98432.1, CUO98449.1, mpi_1, mpi_2
Mixed, incl. Fimbrillin-like, and Protein of unknown function DUF5119: CUP95862.1, CUP95892.1, CUP95927.1, CUP95957.1, CUP95987.1, CUP96021.1
Mixed, incl. Iron-sulfur cluster assembly, and Integrase, catalytic core: CUO53619.1, CUO53655.1, CUO53692.1, rafA_1, rafA_2, CUO53916.1, rafA_3, ptpA_1, CUO66429.1, CUO66605.1, sufB, sufC, sufD, sufS, ybjQ, CUO72266.1, mcrB, mcrC, CUO79065.1, adh, CUO79144.1, CUO98235.1, CUO98266.1, CUO98302.1, CUO98650.1, CUO98684.1, CUP36190.1, CUQ01464.1, CUQ01491.1
Mixed, incl. Integrase, catalytic core, and Melibiase: CUO53619.1, CUO53655.1, CUO53692.1, rafA_1, rafA_2, CUO53916.1, rafA_3, ptpA_1, mcrB, mcrC, CUO79065.1, adh, CUO79144.1, CUQ01464.1, CUQ01491.1
Mixed, incl. GroES-like superfamily, and 50S ribosomal protein L30e-like: mcrB, mcrC, CUO79065.1, adh, CUO79144.1
Melibiase, and Dienelactone hydrolase family: CUO53692.1, rafA_1, rafA_2, CUO53916.1, rafA_3, ptpA_1
Mixed, incl. Iron-sulfur cluster assembly, and GGGtGRT protein: CUO66429.1, CUO66605.1, sufB, sufC, sufD, sufS, ybjQ, CUO72266.1, CUO98235.1, CUO98266.1, CUO98302.1
SUF system FeS cluster assembly, SufBD, and Aminotransferase class V domain: sufB, sufC, sufD, sufS, CUO98266.1
Mostly uncharacterized, incl. Tetratricopeptide repeat: CUP21994.1, CUP22028.1, CUP22058.1, CUP22087.1, CUP22118.1, CUP22149.1, CUP22181.1, CUP22223.1, CUP22253.1, CUP22287.1
Uncharacterized: CUP22058.1, CUP22087.1, CUP22118.1, CUP22149.1, CUP22181.1
Mixed, incl. MetI-like superfamily, and ABC transporters: adaB_2, proV, proW, opuAC, ssuC, cmpC, CUP36030.1, CUP36075.1, speH, CUP43893.1, CUP43923.1, CUP43960.1, CUP43996.1, CUP44028.1, dapE, CUP91644.1
Mixed, incl. NMT1/THI5 like, and Calycin-like beta-barrel domain: ssuC, cmpC, CUP36030.1, CUP36075.1, dapE, CUP91644.1
Mixed, incl. Polyamine biosynthesis: speH, CUP43893.1, CUP43923.1, CUP43960.1, CUP43996.1
Mostly uncharacterized, incl. Transmembrane signaling receptor activity, and Response to metal ion: CUO50703.1, CUO50734.1, CUO50770.1, CUP15036.1, CUP15077.1, CUP15116.1, CUP15150.1, CUP15192.1, CUP15225.1, CUP20582.1, CUP20621.1, CUP71410.1, CUP71444.1, CUQ02123.1, CUQ02151.1, CUQ02185.1, CUQ02219.1, CUQ02251.1, CUQ02277.1, CUQ02629.1, CUQ02654.1, CUQ02676.1
Mixed, incl. Transmembrane signaling receptor activity, and Response to metal ion: CUO50703.1, CUO50734.1, CUO50770.1, CUP20582.1, CUP20621.1, CUQ02123.1, CUQ02151.1, CUQ02185.1, CUQ02219.1, CUQ02251.1, CUQ02277.1
Transmembrane signaling receptor activity, and Fimbrium subunit FimB/Mfa2/Mfa3: CUQ02123.1, CUQ02151.1, CUQ02185.1, CUQ02219.1, CUQ02251.1
